L-methionine biosynthesis via de novo pathway in Solidesulfovibrio carbinoliphilus subsp. oakridgensis

Class: Amino-acid biosynthesis. Proteins placed by automatic annotation (unreviewed entries).

Sub-pathway: L-homoserine from L-aspartate
Step 1 of 3: aspartate kinase (EC 2.7.2.4). Genes: DFW101_0591 (G7QDV2)
  L-aspartate + ATP = 4-phospho-L-aspartate + ADP [RHEA:23776]
Step 2 of 3: aspartate-semialdehyde dehydrogenase (EC 1.2.1.11). Genes: asd (DFW101_3607, G7Q5P4)
  L-aspartate 4-semialdehyde + phosphate + NADP(+) = 4-phospho-L-aspartate + NADPH + H(+) [RHEA:24284]
Step 3 of 3: homoserine dehydrogenase (EC 1.1.1.3). Genes: DFW101_1029 (G7Q627)
  L-homoserine + NADP(+) = L-aspartate 4-semialdehyde + NADPH + H(+) [RHEA:15761]

Sub-pathway: L-methionine from L-homocysteine (MetH route)
Step 1 of 1: methionine synthase (EC 2.1.1.13). Genes: DFW101_1221 (G7Q4K8)
  (6S)-5-methyl-5,6,7,8-tetrahydrofolate + L-homocysteine = (6S)-5,6,7,8-tetrahydrofolate + L-methionine [RHEA:11172]

Sub-pathway: O-acetyl-L-homoserine from L-homoserine
Step 1 of 1: homoserine O-acetyltransferase (EC 2.3.1.31). Genes: metXA (DFW101_1501, G7Q4P9)
  L-homoserine + acetyl-CoA = O-acetyl-L-homoserine + CoA [RHEA:13701]
